A KEGG organism pathway
Organism: Leptonychotes weddellii (Weddell seal) (Eukaryotes > Animals > Mammals > Carnivora)
Derived from the reference map by orthology, which does not show that the pathway is active here.

Genes
* GET3 (102736332): ATPase ASNA1 [K01551; EC 7.3.2.7, 7.3.-.-]
* 102736846: signal recognition particle subunit SRP14 [K03104]
* SRP14 (102738315): signal recognition particle subunit SRP14 [K03104]
* SRP19 (102744788): signal recognition particle subunit SRP19 [K03105]
* SRP68 (102741237): signal recognition particle subunit SRP68 [K03107]
* SRP72 (102750314): signal recognition particle subunit SRP72 [K03108]
* SRP9 (102745687): signal recognition particle subunit SRP9 [K03109]
* OXA1L (102733320): mitochondrial inner membrane protein OXA1L [K03217]
* 102728044: protein transport protein SEC61 subunit gamma and related proteins [K07342]
* SEC61G (102746044): protein transport protein SEC61 subunit gamma and related proteins [K07342]
* SEC61B (102732145): protein transport protein SEC61 subunit beta [K09481]
* HSPA5 (102744669): endoplasmic reticulum chaperone BiP [K09490; EC 5.6.1.10]
* SEC63 (102739221): translocation protein SEC63 [K09540]
* IMMP1L (102742742): mitochondrial inner membrane protease subunit 1 [K09647; EC 3.4.21.-]
* IMMP2L (102739594): mitochondrial inner membrane protease subunit 2 isoform X1 [K09648; EC 3.4.21.-]
* SEC61A2 (102733830): protein transport protein SEC61 subunit alpha [K10956]
* SEC61A1 (102740373): protein transport protein SEC61 subunit alpha [K10956]
* 102748149: signal recognition particle receptor subunit beta [K12272]
* SEC62 (102750444): translocation protein SEC62 [K12275]
* SPCS1 (102747898): signal peptidase complex subunit 1 [K12946; EC 3.4.-.-]
* SPCS2 (102727860): signal peptidase complex subunit 2 [K12947; EC 3.4.-.-]
* SPCS3 (102746590): signal peptidase complex subunit 3 [K12948; EC 3.4.-.-]
* SEC11A (102738792): signal peptidase complex catalytic subunit SEC11A isoform X1 [K13280; EC 3.4.21.89]
* SEC11C (102746379): signal peptidase complex catalytic subunit SEC11C [K13280; EC 3.4.21.89]
* SRPRA (102734648): signal recognition particle receptor subunit alpha [K13431]
* 102734159: small glutamine-rich tetratricopeptide repeat-containing protein alpha [K16365]
* GET1 (102744428): tail-anchored protein insertion receptor [K22384]
* GET4 (102740487): Golgi to ER traffic protein 4 [K23387]
* UBL4B (102739282): ubiquitin-like protein 4 [K23388]
* UBL4A (102742404): ubiquitin-like protein 4 [K23388]
* BAG6 (102739897): large proline-rich protein BAG6 [K23390]
* TMEM208 (102747593): SRP-independent targeting protein 2 [K27164]

This pathway is Protein export - Leptonychotes weddellii (Weddell seal).
KEGG pathway lww03060
Class: Genetic Information Processing > Folding, sorting and degradation
